Organism: Volvox africanus. Proteins placed by automatic annotation (unreviewed entries).

Member: glucose-1-phosphate adenylyltransferase (EC 2.7.7.27). Genes: Vafri_7499 (A0A8J4B0K3), Vafri_17571 (A0A8J4F7K3)
  alpha-D-glucose 1-phosphate + ATP + H(+) = ADP-alpha-D-glucose + diphosphate [RHEA:12120]
Member: starch synthase (EC 2.4.1.21). Genes: Vafri_3634 (A0A8J4ASB3), Vafri_18474 (A0A8J4BMD0), Vafri_10882 (A0A8J4F025)
  [(1->4)-alpha-D-glucosyl](n) + ADP-alpha-D-glucose = [(1->4)-alpha-D-glucosyl](n+1) + ADP + H(+) [RHEA:18189]
Other members. Genes: Vafri_3096 (A0A8J4ASU4), Vafri_14160 (A0A8J4F4K0)

Pathway: starch biosynthesis (glycan biosynthesis) in Volvox africanus.
